isoflavonoid biosynthesis I in Minicystis rosea
Subsystem of Minicystis-rosea (paromita98/RECONSTRUCTION-OF-GENOME-SCALE-METABOLIC-MODEL), a genome-scale metabolic model of Minicystis rosea. It holds 7 reactions.

1. flavanone lyase (decyclizing) (rxn01769_c0), EC 5.5.1.6
   Isosalipurpol -> Naringenin  (cytosol)

2. Flavanone lyase (decyclizing) (rxn02075_c0), EC 5.5.1.6
   2'-Hydroxychalcone -> Flavanone  (cytosol)

3. flavanone lyase (decyclizing) (rxn04411_c0), EC 5.5.1.6
   Isoliquiritigenin -> Liquiritigenin  (cytosol)

4. flavanone lyase (decyclizing) (rxn07780_c0), EC 5.5.1.6
   Pinocembrin chalcone -> Pinocembrin  (cytosol)

5. flavanone lyase (decyclizing) (rxn07785_c0), EC 5.5.1.6
   Butein -> Butin  (cytosol)

6. Flavanone lyase (decyclizing) (rxn15378_c0), EC 5.5.1.6
   2'-Hydroxychalcone -> (2S)-Flavanone  (cytosol)

7. Taxofolin isomerase (rxn90086_c0), EC 5.5.1.6
   Taxifolin <-> Alphitonin-c0  (cytosol)